Staphyloxanthin biosynthesis in Dyadobacter jiangsuensis

Class: Carotenoid biosynthesis. Proteins placed by automatic annotation (unreviewed entries).

Other members. Genes: CLV60_12011 (A0A2P8FL72)
